MapMan bin: Lipid metabolism > fatty acid biosynthesis > mitochondrial fatty acid synthase (mtFAS) system > ketoacyl-ACP synthase (mtKAS)
Species: Spirodela polyrhiza
Database: MapMan bin assignment (PLAZA 5.0)
Identifier: 5.1.5.5
Parent bin: Lipid metabolism > fatty acid biosynthesis > mitochondrial fatty acid synthase (mtFAS) system

Genes assigned to this bin (1):
- Spipo5G0018100
